Organism: Micromonas pusilla CCMP1545
Source: MpusillaCyc enzyme list, placed on PMN pathways by enzyme name (computationally predicted pathway/genome database)

Reaction steps:
1. (R)-lactate + H+ => methylglyoxal + H2O (EC 4.2.1.130)
   enzyme: glyoxalase, encoded by FGENESH3_KG.C_50026, FGENESH2_KG.C_100034

Genes (2): FGENESH3_KG.C_50026, FGENESH2_KG.C_100034

This is the pathway methylglyoxal degradation IX

Identifier: PWY-8458
Pathway class: Methylglyoxal Detoxification
Linked pathways: methylglyoxal -> L-threonine degradation III (to methylglyoxal)
Evidence in the reference record: experimental
